L-cysteine degradation II

Organism: Ruegeria pomeroyi DSS-3
Source: RPOM246200Cyc 24.0 (computationally predicted pathway/genome database)

Reaction steps:
1. L-cysteine => H+ + 2-aminoprop-2-enoate + hydrogen sulfide (RXN-15129)
   enzyme: cystathionine gamma-lyase, encoded by SPO_RS16940
2. 2-aminoprop-2-enoate => 2-iminopropanoate (RXN-15124; spontaneous)
   part of the overall reaction L-cysteate + H2O => sulfite + pyruvate + ammonium + H+
   enzyme: L-cysteate sulfo-lyase, encoded by SPO_RS20630
3. H+ + 2-iminopropanoate + H2O => pyruvate + ammonium (EC 3.5.99.10; RXN-15127; spontaneous)
   part of the overall reaction L-cysteate + H2O => sulfite + pyruvate + ammonium + H+
   enzyme: L-cysteate sulfo-lyase, encoded by SPO_RS20630

Genes (2): SPO_RS16940, SPO_RS20630

Identifier: LCYSDEG-PWY
Synonyms: L-cysteine catabolism; L-cysteine degradation
Pathway class: L-cysteine Degradation
Evidence: computational
